One subsystem of AGORA2 Cardiobacterium valvarum F0432, a genome-scale metabolic model of Cardiobacterium valvarum F0432, version 2.01: 7 reactions and 5 genes.

reaction | equation | compartment | EC | gene rule | PMID
NAD Kinase | ATP + NAD+ => ADP + H+ + NADP+ | cytosol | 2.7.1.23 | HMPREF9080_RS05000 | -
NAD kinase (dTTP) | dTTP + NAD+ => dTDP + H+ + NADP+ | cytosol | 2.7.1.23 | HMPREF9080_RS05000 | -
nicotinamide-nucleotide adenylyltransferase | ATP + H+ + NMN => NAD+ + Diphosphate | cytosol | 2.7.7.1, 2.7.7.18 | HMPREF9080_RS00085 | -
nicotinamidase | H2O + Nicotinamide => Nicotinate + Ammonium | cytosol | 3.5.1.19 | HMPREF9080_RS06835 | -
NAPRTase | H+ + Nicotinate + 5-Phospho-alpha-D-ribose 1-diphosphate => Nicotinate D-ribonucleotide + Diphosphate | cytosol | 2.4.2.11 | - | -
Nicotinate-nucleotide dimethylbenzimidazole phosphoribosyltransferase | 5,6-Dimethylbenzimidazole + Nicotinate D-ribonucleotide => N1-(5-Phospho-alpha-D-ribosyl)-5,6-dimethylbenzimidazole + H+ + Nicotinate | cytosol | 2.4.2.21 | - | -
NAD(P) transhydrogenase (B-specific) | NAD+ + NADPH <=> NADH + NADP+ | cytosol | 1.6.1.1 | HMPREF9080_RS09920 or HMPREF9080_RS09925 | -

Genes: HMPREF9080_RS05000, HMPREF9080_RS00085, HMPREF9080_RS06835, HMPREF9080_RS09920, HMPREF9080_RS09925

Subsystem: NAD metabolism